Fatty acid biosynthesis in Carbonactinospora thermoautotrophica

Class: Lipid metabolism. Proteins placed by automatic annotation (unreviewed entries).

Member: beta-ketoacyl-[acyl-carrier-protein] synthase III (EC 2.3.1.180). Genes: fabH (LI90_2896, A0A132MVK2)
  malonyl-[ACP] + acetyl-CoA + H(+) = 3-oxobutanoyl-[ACP] + CO2 + CoA [RHEA:12080]
Member: 3-oxoacyl-[acyl-carrier-protein] reductase (EC 1.1.1.100). Genes: LI90_1620 (A0A132MQ60)
  a (3R)-hydroxyacyl-[ACP] + NADP(+) = a 3-oxoacyl-[ACP] + NADPH + H(+) [RHEA:17397]
Member: beta-ketoacyl-[acyl-carrier-protein] synthase I (EC 2.3.1.41); beta-ketoacyl-[acyl-carrier-protein] synthase II (EC 2.3.1.179). Genes: LI90_2898 (A0A132MVD5)
  a fatty acyl-[ACP] + malonyl-[ACP] + H(+) = a 3-oxoacyl-[ACP] + holo-[ACP] + CO2 [RHEA:22836]
  (9Z)-hexadecenoyl-[ACP] + malonyl-[ACP] + H(+) = 3-oxo-(11Z)-octadecenoyl-[ACP] + holo-[ACP] + CO2 [RHEA:55040]
Other members. Genes: LI90_4012 (A0A132MJR4), acpP (LI90_2897, A0A132NIM2)
